Organism: Trochodendron aralioides
Source: MapMan bin assignment (PLAZA 5.0)

Component SecA2 (1):
TAR628G0124

Component SecY2 (1):
TAR633G1479

Component SecE2 (1):
TAR374G1157

MapMan bin: Protein translocation > chloroplast > inner envelope Sec2 post-import insertion system
Identifier: 23.1.4
Parent bin: Protein translocation > chloroplast
Child terms with annotated genes: Protein translocation > chloroplast > inner envelope Sec2 post-import insertion system > component SecA2 (1); Protein translocation > chloroplast > inner envelope Sec2 post-import insertion system > component SecY2 (1); Protein translocation > chloroplast > inner envelope Sec2 post-import insertion system > component SecE2 (1)
